Propanoate degradation in Devosia marina

Class: Organic acid metabolism. Proteins placed by automatic annotation (unreviewed entries).

Member: methylisocitrate lyase (EC 4.1.3.30). Genes: prpB (GO014_14345, A0A7X3K519)
  (2S,3R)-3-hydroxybutane-1,2,3-tricarboxylate = pyruvate + succinate [RHEA:16809]
